Pathway: Propanoate metabolism - Cavenderia fasciculata (cellular slime mold)
KEGG pathway dfa00640
Organism: Cavenderia fasciculata (cellular slime mold) (Eukaryotes > Protists > Amoebozoa > Dictyostelia)
Genes are placed on KEGG's reference pathway by orthology. The organism may not use every step.
Class: Metabolism > Carbohydrate metabolism

Propanoyl-CoA metabolism, propanoyl-CoA => succinyl-CoA (module M00741, complete in this genome)
1. Propanoyl-CoA => (S)-Methylmalonyl-CoA. ATP + Propanoyl-CoA + HCO3- <=> ADP + Orthophosphate + (S)-Methylmalonyl-CoA (R01859, EC 6.4.1.3). Catalysed by propionyl-CoA carboxylase alpha subunit: pccA (DFA_03035); propionyl-CoA carboxylase beta subunit: pccB (DFA_02217).
2. (S)-Methylmalonyl-CoA <=> (R)-Methylmalonyl-CoA. (R)-Methylmalonyl-CoA <=> (S)-Methylmalonyl-CoA (R02765, EC 5.1.99.1). Catalysed by methylmalonyl-CoA/ethylmalonyl-CoA epimerase: DFA_05445.
3. (R)-Methylmalonyl-CoA <=> Succinyl-CoA (R00833, EC 5.4.99.2). Catalysed by methylmalonyl-CoA mutase: DFA_01795.

Malonate semialdehyde pathway, propanoyl-CoA => acetyl-CoA (module M00013, partly present)
1. Propanoyl-CoA <=> Propenoyl-CoA. Propanoyl-CoA + Oxygen <=> Propenoyl-CoA + Hydrogen peroxide (R12356, EC 1.3.3.6). Catalysed by acyl-CoA oxidase: DFA_05847, DFA_03868, DFA_03589, DFA_06573, acoA (DFA_10554), DFA_03391, DFA_06774, DFA_04766, DFA_01761.
2. Propenoyl-CoA <=> 3-Hydroxypropionyl-CoA. 3-Hydroxypropionyl-CoA <=> Propenoyl-CoA + H2O (R03045, EC 4.2.1.17). Catalysed by enoyl-CoA hydratase: DFA_08632, echs1 (DFA_05297).
3. 3-Hydroxypropionyl-CoA => 3-Hydroxypropanoate. 3-Hydroxypropanoate + CoA <=> 3-Hydroxypropionyl-CoA + H2O (R03158, EC 3.1.2.4). Catalysed by 3-hydroxyisobutyryl-CoA hydrolase: DFA_10028, DFA_11299, hibch (DFA_09941), DFA_05129, DFA_10031.
4. 3-Hydroxypropanoate <=> 3-Oxopropanoate. Reaction R01608. No gene is listed for this step.
5. 3-Oxopropanoate => Acetyl-CoA. 3-Oxopropanoate + CoA + NAD+ <=> Acetyl-CoA + CO2 + NADH + H+ (R00705, EC 1.2.1.18, 1.2.1.27). Catalysed by malonate-semialdehyde dehydrogenase (acetylating) / methylmalonate-semialdehyde dehydrogenase: mmsdh (DFA_05561). Alternatively: 3-Oxopropanoate + CoA + NADP+ <=> Acetyl-CoA + CO2 + NADPH + H+ (R00706, EC 1.2.1.18). Catalysed by malonate-semialdehyde dehydrogenase (acetylating) / methylmalonate-semialdehyde dehydrogenase: mmsdh.

Further reactions
  2-Methylcitrate => (Z)-But-2-ene-1,2,3-tricarboxylate. 2-Methylcitrate <=> (Z)-But-2-ene-1,2,3-tricarboxylate + H2O (R04424, EC 4.2.1.79). Catalysed by 2-methylcitrate dehydratase: DFA_10595.
  Propanoyl-CoA <=> Propionyladenylate. Propionyladenylate + CoA <=> AMP + Propanoyl-CoA (R00926, EC 6.2.1.1, 6.2.1.17). Catalysed by acetyl-CoA synthetase: DFA_01124, acsA (DFA_05832); propionyl-CoA synthetase: aslB (DFA_01751).
  Propionyladenylate <=> Propanoate. ATP + Propanoate <=> Diphosphate + Propionyladenylate (R01354, EC 6.2.1.1, 6.2.1.17). Catalysed by acetyl-CoA synthetase: DFA_01124, acsA; propionyl-CoA synthetase: aslB.
  Thiamin diphosphate + 2-Oxobutanoate => 2-(alpha-Hydroxypropyl)thiamine diphosphate. 2-Oxobutanoate + Thiamin diphosphate <=> 2-(alpha-Hydroxypropyl)thiamine diphosphate + CO2 (R10996, EC 1.2.4.4). Catalysed by 2-oxoisovalerate dehydrogenase E1 component subunit alpha: bkdA (DFA_07500); 2-oxoisovalerate dehydrogenase E1 component subunit beta: bkdB (DFA_02206).
  2-(alpha-Hydroxypropyl)thiamine diphosphate + Enzyme N6-(lipoyl)lysine <=> Enzyme N6-(S-propyldihydrolipoyl)lysine + Thiamin diphosphate (R10997, EC 1.2.4.4). Catalysed by 2-oxoisovalerate dehydrogenase E1 component subunit alpha: bkdA; 2-oxoisovalerate dehydrogenase E1 component subunit beta: bkdB.
  Enzyme N6-(S-propyldihydrolipoyl)lysine => Enzyme N6-(dihydrolipoyl)lysine + Propanoyl-CoA. Propanoyl-CoA + Enzyme N6-(dihydrolipoyl)lysine <=> CoA + Enzyme N6-(S-propyldihydrolipoyl)lysine (R10998, EC 2.3.1.168). Catalysed by 2-oxoisovalerate dehydrogenase E2 component (dihydrolipoyl transacylase): bkdC (DFA_02597).
  Enzyme N6-(dihydrolipoyl)lysine => Enzyme N6-(lipoyl)lysine. Enzyme N6-(dihydrolipoyl)lysine + NAD+ <=> Enzyme N6-(lipoyl)lysine + NADH + H+ (R07618, EC 1.8.1.4). Catalysed by dihydrolipoyl dehydrogenase: lpd (DFA_06091), DFA_06299.
  beta-Alanine <=> 3-Oxopropanoate. beta-Alanine + 2-Oxoglutarate <=> 3-Oxopropanoate + L-Glutamate (R00908, EC 2.6.1.19). Catalysed by 4-aminobutyrate aminotransferase / (S)-3-amino-2-methylpropionate transaminase: gabT (DFA_07920).
  Acetyl-CoA => Malonyl-CoA. ATP + Acetyl-CoA + HCO3- <=> ADP + Orthophosphate + Malonyl-CoA (R00742, EC 6.4.1.2). Catalysed by acetyl-CoA carboxylase / biotin carboxylase 1: accA (DFA_03591).
  (S)-Methylmalonate semialdehyde => Propanoyl-CoA. (S)-Methylmalonate semialdehyde + CoA + NAD+ <=> Propanoyl-CoA + CO2 + NADH + H+ (R00935, EC 1.2.1.27). Catalysed by malonate-semialdehyde dehydrogenase (acetylating) / methylmalonate-semialdehyde dehydrogenase: mmsdh.
  Succinate <=> Succinyl-CoA. GTP + Succinate + CoA <=> GDP + Orthophosphate + Succinyl-CoA (R00432, EC 6.2.1.4). Catalysed by succinyl-CoA synthetase alpha subunit: scsA (DFA_09906); succinyl-CoA synthetase beta subunit: scsC (DFA_06269), scsB (DFA_06056).

Modules complete in this genome
  Propanoyl-CoA metabolism, propanoyl-CoA => succinyl-CoA (M00741)
